Path2Models BMID000000141109: C5-Branched dibasic acid metabolism
Organism: Sulcia muelleri (strain DMIN)
5 reactions and 8 genes.
The model assigns no subsystems; reactions are grouped by the KEGG pathway of their KEGG reaction, so a group may be only a fragment of its pathway. Arrows are two-way because the pipeline did not curate directions.

1. R03898 (MNXR15483_i), EC 4.2.1.35
   H2O + citraconate(2-) <-> D-erythro-3-methylmalate(2-)  (intracellular)
   Genes: DMIN_00390 or DMIN_00400

2. (2R,3S)-3-methylmalate:NAD+ oxidoreductase (MNXR14719_i), EC 1.1.1.85, 1.1.1.n5
   NADH(2-) + CO(2) + 2-oxobutanoate <-> D-erythro-3-methylmalate(2-) + NAD(+)  (intracellular)
   Genes: DMIN_00380

3. (R)-2-Methylmalate hydro-lyase (MNXR7636_i), EC 4.2.1.35
   H2O + citraconate(2-) <-> D-citramalate(2-)  (intracellular)
   Genes: DMIN_00390 or DMIN_00400

4. pyruvate:pyruvate acetaldehydetransferase (decarboxylating) (MNXR392_i), EC 2.2.1.6, 4.1.3.18
   H(+) + 2 pyruvate <-> CO(2) + 2-acetyllactate  (intracellular)
   Genes: DMIN_02580 or DMIN_02590 or MetaCyc_GH69_260_MONOMER

5. Itaconate:CoA ligase (ADP-forming) (MNXR3139_i), EC 6.2.1.5
   CoA + itaconate(2-) + ATP <-> itaconyl-CoA(5-) + ADP + phosphate  (intracellular)
   Genes: DMIN_00770 or DMIN_01500

Genes: DMIN_00390, DMIN_00400, DMIN_00380, DMIN_02580, DMIN_02590, MetaCyc_GH69_260_MONOMER, DMIN_00770, DMIN_01500